Organism: Pseudidiomarina donghaiensis. Proteins placed by automatic annotation (unreviewed entries).

Sub-pathway: L-threonine from L-aspartate
Step 1 of 5: aspartate kinase (EC 2.7.2.4); homoserine dehydrogenase (EC 1.1.1.3). Genes: CWE24_06205 (A0A432XIA9)
  L-aspartate + ATP = 4-phospho-L-aspartate + ADP [RHEA:23776]
  L-homoserine + NAD(+) = L-aspartate 4-semialdehyde + NADH + H(+) [RHEA:15757]
  L-homoserine + NADP(+) = L-aspartate 4-semialdehyde + NADPH + H(+) [RHEA:15761]
Step 2 of 5: aspartate-semialdehyde dehydrogenase (EC 1.2.1.11). Genes: asd (CWE24_02890, A0A432XL79)
  L-aspartate 4-semialdehyde + phosphate + NADP(+) = 4-phospho-L-aspartate + NADPH + H(+) [RHEA:24284]
Step 3 of 5: homoserine dehydrogenase (EC 1.1.1.3). Genes: CWE24_06860 (A0A432XIA7)
  L-homoserine + NAD(+) = L-aspartate 4-semialdehyde + NADH + H(+) [RHEA:15757]
  L-homoserine + NADP(+) = L-aspartate 4-semialdehyde + NADPH + H(+) [RHEA:15761]

Pathway: L-threonine biosynthesis (amino-acid biosynthesis) in Pseudidiomarina donghaiensis.
